144184.3 (emmamglass/ProbioticsAndWomensHealth): Glycolysis / Gluconeogenesis
Organism: Corynebacterium afermentans subsp. lipophilum
25 reactions and 36 genes.
The model file names no subsystems; reactions are grouped by the subsystem or pathway that their identifiers have in BiGG, VMH, KEGG or MetaCyc, so a group may be only a fragment of its pathway.
The model names genes by KEGG entries, such as cuv:CUREI_04860. These are probably homologs, not this organism's own genes.

reaction | equation | compartment | EC | gene rule | PMID
rxn34240_c: (S)-Lactate:NAD+ oxidoreductase | L-Lactate + NAD <=> NADH + Pyruvate + H+ | cytosol | 1.1.1.27 | cuv:CUREI_04860 | -
rxn35242_c: ATP:pyruvate 2-O-phosphotransferase | ADP + Phosphoenolpyruvate + H+ <=> ATP + Pyruvate | cytosol | 2.7.1.40 | cuv:CUREI_07690 | -
rxn31361_c: pyruvate dehydrogenase E1 component alpha subunit | Pyruvate + TPP + H+ => CO2 + 2-Hydroxyethyl-ThPP | cytosol | 1.2.4.1, 2.2.1.6, 4.1.1.1 | cuv:CUREI_05320 or cuv:CUREI_05325 or cgv:CGLAU_08915 | -
rxn34254_c: 2-(alpha-Hydroxyethyl)thiamine diphosphate:lipoamide | Lipoamide + 2-Hydroxyethyl-ThPP <=> TPP + S-Acetyldihydrolipoamide | cytosol | 1.2.4.1 | cgv:CGLAU_08915 | -
rxn38034_c: ALCOHOL-DEHYDROG-RXN | Ethanol + NAD <=> Acetaldehyde + NADH + H+ | cytosol | 1.1.1.1, 1.1.1.71 | cgv:CGLAU_11110 or bthu:YBT1518_19075 or sca:SCA_2269 or std:SPPN_10495 or csan:E3227_04495 or ret:RHE_CH00460 | -
rxn31363_c: Aldehyde Dehydrogenase, Putative / Antiquitin, Putative | H2O + NADP + Acetaldehyde <=> NADPH + Acetate + 2 H+ | cytosol | 1.2.1.3, 1.2.1.4, 1.2.1.5 | cuv:CUREI_10145 | -
rxn31362_c: Aldehyde Dehydrogenase, Putative (Aldh) | H2O + NAD + Acetaldehyde <=> NADH + Acetate + 2 H+ | cytosol | 1.2.1.3, 1.2.1.5 | sld:T261_0279 | -
rxn38257_c: 3-PGK | 3-Phosphoglycerate + ATP <=> 1,3-Bisphospho-D-glycerate + ADP | cytosol | 2.7.2.3 | cgv:CGLAU_06710 | -
rxn38113_c: 3-phosphoglyceraldehyde dehydrogenase | NAD + Phosphate + Glyceraldehyde3-phosphate <=> NADH + H+ + 1,3-Bisphospho-D-glycerate | cytosol | 1.2.1.12, 1.2.1.59 | cuv:CUREI_03930 or cuv:CUREI_06445 | -
rxn31329_c: Enzyme N6-(Dihydrolipoyl)Lysine:Nad+ Oxidoreductase; Dihydrolipoyl Dehydrogenase | NAD + Dihydrolipoamide-E <=> NADH + H+ + Enzyme N6-(lipoyl)lysine | cytosol | 1.8.1.4 | edu:LIU_07070 or lic:LIC_11803 or cuv:CUREI_00915 or dru:Desru_3401 or nsr:NS506_03143 | -
rxn33404_c: Glucokinase | ATP + beta-D-Glucose <=> ADP + H+ + beta-D-Glucose 6-phosphate | cytosol | 2.7.1.1, 2.7.1.2 | ntr:B0W44_08980 or cuv:CUREI_08010 | -
rxn34220_c: Glucose-6-Phosphate Isomerase | D-glucose-6-phosphate <=> beta-D-Glucose 6-phosphate | cytosol | 5.1.3.15, 5.3.1.9 | ica:Intca_2512 or cuv:CUREI_03635 | -
rxn33486_c: Glucose-6-Phosphate Isomerase | beta-D-Glucose 6-phosphate <=> D-fructose-6-phosphate | cytosol | 5.3.1.9 | ica:Intca_2512 or cuv:CUREI_03635 | -
rxn15095_c: Alpha-D-Glucose-1-Phosphate Phosphohydrolase | H2O + Glucose-1-phosphate => Phosphate + ALPHA-D-GLUCOSE | cytosol | 3.1.3.10 | ngv:CDO52_24030 | -
rxn38359_c: ATP:alpha-D-glucose 6-phosphotransferase | ATP + ALPHA-D-GLUCOSE <=> ADP + H+ + 6-O-phosphonato-alpha-D-glucopyranose | cytosol | 2.7.1.1, 2.7.1.2 | ntr:B0W44_08980 or cuv:CUREI_08010 | -
rxn38399_c: RXN-6182 | 6-O-phosphonato-alpha-D-glucopyranose <=> 6-O-phosphonato-beta-D-fructofuranose | cytosol | 5.3.1.9 | ica:Intca_2512 or cuv:CUREI_03635 | -
rxn38004_c: 6-phosphofructokinase | ATP + 6-O-phosphonato-beta-D-fructofuranose <=> ADP + H+ + 1,6-di-O-phosphonato-beta-D-fructofuranose | cytosol | 2.7.1.11 | cuv:CUREI_05235 | -
rxn38097_c: 1,6-Diphosphofructose aldolase | 1,6-di-O-phosphonato-beta-D-fructofuranose <=> Glycerone-phosphate + Glyceraldehyde3-phosphate | cytosol | 4.1.2.13 | cuv:CUREI_10045 | -
rxn33035_c: Triosephosphate Isomerase | Glyceraldehyde3-phosphate <=> Glycerone-phosphate | cytosol | 5.3.1.1 | pdl:Pyrde_0049 or cuv:CUREI_06435 | -
rxn30665_c: D-fructose 1,6-diphosphatase | H2O + 1,6-di-O-phosphonato-beta-D-fructofuranose <=> Phosphate + 6-O-phosphonato-beta-D-fructofuranose | cytosol | 3.1.3.11 | cuv:CUREI_04255 | -
rxn00519_c: Itp:Oxaloacetate Carboxy-Lyase (Adding Itp; Phosphoenolpyruvate-Forming) | Oxaloacetate + ITP => CO2 + Phosphoenolpyruvate + IDP | cytosol | 4.1.1.32 | cuv:CUREI_10385 | -
rxn37953_c: 14-3-2-protein | 2-Phospho-D-glycerate <=> H2O + Phosphoenolpyruvate | cytosol | 4.2.1.11 | cuv:CUREI_08485 | -
rxn00305_c: Gtp:Oxaloacetate Carboxy-Lyase (Adding Gtp;Phosphoenolpyruvate-Forming) | Oxaloacetate + GTP <=> CO2 + GDP + Phosphoenolpyruvate | cytosol | 4.1.1.32 | cuv:CUREI_10385 | -
rxn33867_c: Phosphoglucomutase | Glucose-1-phosphate <=> D-glucose-6-phosphate | cytosol | 5.4.2.2, 5.4.2.5 | salx:SALLE_v1c03860 or cuv:CUREI_09275 | -
rxn35234_c: 2-Phospho-D-glycerate 2,3-phosphomutase | 3-Phosphoglycerate <=> 2-Phospho-D-glycerate | cytosol | 5.4.2.1, 5.4.2.11, 5.4.2.12 | cuv:CUREI_01015 | -

Genes: cuv:CUREI_07690, cuv:CUREI_04860, cuv:CUREI_05235, cgv:CGLAU_11110, bthu:YBT1518_19075, sca:SCA_2269, std:SPPN_10495, csan:E3227_04495, ret:RHE_CH00460, cuv:CUREI_08485, cgv:CGLAU_06710, ica:Intca_2512, cuv:CUREI_03635, cuv:CUREI_10045, cuv:CUREI_04255, pdl:Pyrde_0049, cuv:CUREI_06435, edu:LIU_07070, lic:LIC_11803, cuv:CUREI_00915, dru:Desru_3401, nsr:NS506_03143, cuv:CUREI_03930, cuv:CUREI_06445, cuv:CUREI_05320, cuv:CUREI_05325, cgv:CGLAU_08915, ntr:B0W44_08980, cuv:CUREI_08010, ngv:CDO52_24030, cuv:CUREI_10385, salx:SALLE_v1c03860, cuv:CUREI_09275, cuv:CUREI_10145, cuv:CUREI_01015, sld:T261_0279